Pathway: Phenylalanine, tyrosine and tryptophan biosynthesis - Halioglobus japonicus
KEGG pathway hja00400
Organism: Halioglobus japonicus (Prokaryotes > Bacteria > other Gammaproteobacteria > Halioglobus)
Projected from a reference pathway through KEGG orthologs, so not all of it need apply to this organism.
Class: Metabolism > Amino acid metabolism

Tryptophan biosynthesis, chorismate => tryptophan (module M00023, complete in this genome):
(1) Chorismate => Anthranilate. Chorismate + Ammonia <=> Anthranilate + Pyruvate + H2O (R00985, EC 4.1.3.27). Catalysed by anthranilate synthase component I: BST95_01145; anthranilate synthase component II: BST95_01140. Alternatively: Chorismate + L-Glutamine <=> Anthranilate + Pyruvate + L-Glutamate (R00986, EC 4.1.3.27). Catalysed by anthranilate synthase component I: BST95_01145; anthranilate synthase component II: BST95_01140.
(2) Anthranilate <=> N-(5-Phospho-D-ribosyl)anthranilate. N-(5-Phospho-D-ribosyl)anthranilate + Diphosphate <=> Anthranilate + 5-Phospho-alpha-D-ribose 1-diphosphate (R01073, EC 2.4.2.18). Catalysed by anthranilate phosphoribosyltransferase: BST95_01135.
(3) N-(5-Phospho-D-ribosyl)anthranilate <=> 1-(2-Carboxyphenylamino)-1-deoxy-D-ribulose 5-phosphate (R03509, EC 5.3.1.24). Catalysed by phosphoribosylanthranilate isomerase: BST95_11070.
(4) 1-(2-Carboxyphenylamino)-1-deoxy-D-ribulose 5-phosphate <=> Indoleglycerol phosphate. 1-(2-Carboxyphenylamino)-1-deoxy-D-ribulose 5-phosphate <=> Indoleglycerol phosphate + CO2 + H2O (R03508, EC 4.1.1.48). Catalysed by indole-3-glycerol phosphate synthase: trpC (BST95_01130).
(5) Indoleglycerol phosphate <=> L-Tryptophan. L-Serine + Indoleglycerol phosphate <=> L-Tryptophan + D-Glyceraldehyde 3-phosphate + H2O (R02722, EC 4.2.1.20). Catalysed by tryptophan synthase alpha chain: BST95_11080; tryptophan synthase beta chain: BST95_11075.

Shikimate pathway, phosphoenolpyruvate + erythrose-4P => chorismate (module M00022, partly present):
(1) Phosphoenolpyruvate + D-Erythrose 4-phosphate => 2-Dehydro-3-deoxy-D-arabino-heptonate 7-phosphate. Phosphoenolpyruvate + D-Erythrose 4-phosphate + H2O <=> 2-Dehydro-3-deoxy-D-arabino-heptonate 7-phosphate + Orthophosphate (R01826, EC 2.5.1.54). Catalysed by 3-deoxy-7-phosphoheptulonate synthase: BST95_13950, BST95_12395.
(2) 2-Dehydro-3-deoxy-D-arabino-heptonate 7-phosphate => 3-Dehydroquinate. 2-Dehydro-3-deoxy-D-arabino-heptonate 7-phosphate <=> 3-Dehydroquinate + Orthophosphate (R03083, EC 4.2.3.4). Catalysed by 3-dehydroquinate synthase: BST95_03950.
(3) 3-Dehydroquinate <=> 3-Dehydroshikimate. 3-Dehydroquinate <=> 3-Dehydroshikimate + H2O (R03084, EC 4.2.1.10). Catalysed by 3-dehydroquinate dehydratase II: BST95_01065.
(4) 3-Dehydroshikimate <=> Shikimate. Reaction R02413. No gene is listed for this step.
(5) Shikimate => Shikimate 3-phosphate. ATP + Shikimate <=> ADP + Shikimate 3-phosphate (R02412, EC 2.7.1.71). Catalysed by shikimate kinase: BST95_02165, BST95_03945.
(6) Shikimate 3-phosphate <=> 5-O-(1-Carboxyvinyl)-3-phosphoshikimate. Phosphoenolpyruvate + Shikimate 3-phosphate <=> Orthophosphate + 5-O-(1-Carboxyvinyl)-3-phosphoshikimate (R03460, EC 2.5.1.19). Catalysed by 3-phosphoshikimate 1-carboxyvinyltransferase: BST95_15570.
(7) 5-O-(1-Carboxyvinyl)-3-phosphoshikimate => Chorismate. 5-O-(1-Carboxyvinyl)-3-phosphoshikimate <=> Chorismate + Orthophosphate (R01714, EC 4.2.3.5). Catalysed by chorismate synthase: BST95_11955.

Phenylalanine biosynthesis, chorismate => phenylpyruvate => phenylalanine (module M00024, partly present):
(1) Chorismate <=> Prephenate (R01715, EC 5.4.99.5). Catalysed by chorismate mutase: BST95_05980; chorismate mutase / prephenate dehydratase: BST95_15580.
(2) Prephenate => Phenylpyruvate. Prephenate <=> Phenylpyruvate + H2O + CO2 (R01373, EC 4.2.1.51). Catalysed by chorismate mutase / prephenate dehydratase: BST95_15580.
(3) Phenylpyruvate <=> L-Phenylalanine. L-Phenylalanine + 2-Oxoglutarate <=> Phenylpyruvate + L-Glutamate (R00694, EC 2.6.1.1, 2.6.1.9). Catalysed by aspartate aminotransferase: BST95_06990; histidinol-phosphate aminotransferase: BST95_11870.

Further reactions:
- 3-(4-Hydroxyphenyl)pyruvate <=> L-Tyrosine. L-Tyrosine + 2-Oxoglutarate <=> 3-(4-Hydroxyphenyl)pyruvate + L-Glutamate (R00734, EC 2.6.1.1, 2.6.1.9). Catalysed by aspartate aminotransferase: BST95_06990; histidinol-phosphate aminotransferase: BST95_11870.
- L-Arogenate => L-Phenylalanine. L-Arogenate <=> L-Phenylalanine + H2O + CO2 (R00691, EC 4.2.1.51). Catalysed by chorismate mutase / prephenate dehydratase: BST95_15580.
- Indoleglycerol phosphate <=> Indole. Indoleglycerol phosphate <=> Indole + D-Glyceraldehyde 3-phosphate (R02340, EC 4.2.1.20). Catalysed by tryptophan synthase alpha chain: BST95_11080; tryptophan synthase beta chain: BST95_11075.
- Indole => L-Tryptophan. L-Serine + Indole <=> L-Tryptophan + H2O (R00674, EC 4.2.1.20). Catalysed by tryptophan synthase alpha chain: BST95_11080; tryptophan synthase beta chain: BST95_11075.
- L-Phenylalanine => L-Tyrosine. Tetrahydrobiopterin + L-Phenylalanine + Oxygen <=> Dihydrobiopterin + L-Tyrosine + H2O (R01795, EC 1.14.16.1). Catalysed by phenylalanine-4-hydroxylase: BST95_14675, BST95_19455, BST95_19460.

Compounds on the reference map, across all species:
Phosphoenolpyruvate; L-Tryptophan; L-Phenylalanine; L-Tyrosine; Anthranilate; 5-Phospho-alpha-D-ribose 1-diphosphate; Phenylpyruvate; 3,4-Dihydroxybenzoate; Chorismate; Prephenate; D-Erythrose 4-phosphate; Quinate; D-Fructose 1,6-bisphosphate; L-Aspartate 4-semialdehyde; Indole; Shikimate; 3-Hydroxybenzoate; L-Arogenate; 3-Dehydroquinate; D-Fructose 1-phosphate; 3-(4-Hydroxyphenyl)pyruvate; 5-O-(1-Carboxyvinyl)-3-phosphoshikimate; 1-(2-Carboxyphenylamino)-1-deoxy-D-ribulose 5-phosphate; 3-Dehydroshikimate; Shikimate 3-phosphate; Indoleglycerol phosphate; N-(5-Phospho-D-ribosyl)anthranilate; 2-Dehydro-3-deoxy-D-arabino-heptonate 7-phosphate; 6-Deoxy-5-ketofructose 1-phosphate; 2-Amino-3,7-dideoxy-D-threo-hept-6-ulosonic acid; L-Homophenylalanine; 2-Oxo-4-phenylbutyric acid; 2-Benzylmalic acid; 3-Benzylmalic acid; (4R,5R)-4,5-Dihydroxycyclohexa-1(6),2-diene-1-carboxylate

Modules complete in this genome:
- Tryptophan biosynthesis, chorismate => tryptophan (M00023)

Related pathways:
- Glycolysis / Gluconeogenesis; Pentose phosphate pathway; Ubiquinone and other terpenoid-quinone biosynthesis; Tyrosine metabolism; Phenylalanine metabolism; Benzoate degradation; Tryptophan metabolism; Folate biosynthesis; Biosynthesis of enediyne antibiotics
